Organism: candidate division MSBL1 archaeon SCGC-AAA259E19. Proteins placed by automatic annotation (unreviewed entries).

Member: geranylgeranylglycerol-phosphate geranylgeranyltransferase (EC 2.5.1.42). Genes: AKJ65_00680 (A0A133UNQ0)
  sn-3-O-(geranylgeranyl)glycerol 1-phosphate + (2E,6E,10E)-geranylgeranyl diphosphate = 2,3-bis-O-(geranylgeranyl)-sn-glycerol 1-phosphate + diphosphate [RHEA:18109]

Pathway: glycerophospholipid metabolism (membrane lipid metabolism) in candidate division MSBL1 archaeon SCGC-AAA259E19.
